Organism: Beta vulgaris subsp. vulgaris
Source: MapMan bin assignment (MapMan store resource 534)

Genes assigned to this bin (2):
- bv7_174200_gsdp
- bv7_174210_fyxz

MapMan bin: Protein homeostasis > ubiquitin-proteasome system > ubiquitin-fold protein conjugation > ubiquitin conjugation (ubiquitylation) > polyubiquitination > Ubc13-Uev1 conjugating E2 complex > component Ubc13
Identifier: 19.2.2.1.5.1.1
Parent bin: Protein homeostasis > ubiquitin-proteasome system > ubiquitin-fold protein conjugation > ubiquitin conjugation (ubiquitylation) > polyubiquitination > Ubc13-Uev1 conjugating E2 complex
